L-phenylalanine biosynthesis in Serinibacter arcticus

Class: Amino-acid biosynthesis. Proteins placed by automatic annotation (unreviewed entries).

Sub-pathway: phenylpyruvate from prephenate
Step 1 of 1: prephenate dehydratase (EC 4.2.1.51). Genes: pheA (C8046_13195, A0A2U1ZWW1), pheA (SERN_1346, A0A4Z1E3K2)
  prephenate + H(+) = 3-phenylpyruvate + CO2 + H2O [RHEA:21648]
